A KEGG organism pathway
Organism: Dickeya chrysanthemi (Prokaryotes > Bacteria > Enterobacteria > Dickeya)
The steps and any description are KEGG's general ones. This genome's genes are matched to them by orthology.
Only part of this genome's gene assignments is listed here.

[Reactions]
  (R)-2-Methylmalate <=> 2-Methylmaleate. (R)-2-Methylmalate <=> 2-Methylmaleate + H2O (R03896, EC 4.2.1.35). Catalysed by 3-isopropylmalate/(R)-2-methylmalate dehydratase large subunit: Dd1591_0592.
  2-Methylmaleate <=> D-erythro-3-Methylmalate. 2-Methylmaleate + H2O <=> D-erythro-3-Methylmalate (R03898, EC 4.2.1.35). Catalysed by 3-isopropylmalate/(R)-2-methylmalate dehydratase large subunit: Dd1591_0592.
  Pyruvate => (S)-2-Acetolactate. (S)-2-Acetolactate + CO2 <=> 2 Pyruvate (R00226, EC 2.2.1.6). Catalysed by acetolactate synthase I/II/III large subunit: Dd1591_0596, Dd1591_3439; acetolactate synthase I/III small subunit: Dd1591_0580.
  (S)-2-Acetolactate => (R)-Acetoin. (S)-2-Acetolactate <=> (R)-Acetoin + CO2 (R02948, EC 4.1.1.5). Catalysed by acetolactate decarboxylase: Dd1591_3440.

Name of this pathway: C5-Branched dibasic acid metabolism - Dickeya chrysanthemi
KEGG pathway dze00660
Class: Metabolism > Carbohydrate metabolism
